EMBL GEMs Rufibacter tibetensis 1351: Methionine Metabolism
Organism: Rufibacter tibetensis 1351
21 reactions and 17 genes.
The model file names no subsystems; reactions are grouped by the subsystem or pathway that their identifiers have in BiGG, VMH, KEGG or MetaCyc, so a group may be only a fragment of its pathway.

reaction | equation | compartment | EC | gene rule | PMID
Homoserine O trans acetylase | Acetyl-CoA + L-Homoserine ⇌ Coenzyme A + O Acetyl L homoserine | cytosol | 2.3.1.31 | WP_062542756.1 or WP_062545659.1 or WP_062545660.1 | -
O acetylhomoserine  thiol  lyase | Hydrogen sulfide + O Acetyl L homoserine → Acetate + H+ + L-Homocysteine | cytosol | 2.5.1.49 | WP_062542686.1 or WP_062545660.1 | -
Adenosylhomocysteinase | S-Adenosyl-L-homocysteine + H2O ⇌ Adenosine + L-Homocysteine | cytosol | 3.3.1.1 | WP_062543956.1 | -
Cystathionine beta synthase | L-Homocysteine + L-Serine → L-Cystathionine + H2O | cytosol | 4.2.1.22 | WP_062542807.1 | -
Cystathionine g lyase | L-Cystathionine + H2O → 2-Oxobutanoate + L-Cysteine + Ammonium | cytosol | 4.4.1.1 | WP_062542686.1 | -
Metb1 | L-Cysteine + O Acetyl L homoserine → Acetate + L-Cystathionine + H+ | cytosol | 2.5.1.48 | WP_062542381.1 or WP_062542686.1 | -
Cystathionine b-lyase | L-Cystathionine + H2O → L-Homocysteine + Ammonium + Pyruvate | cytosol | 4.4.1.8 | WP_062542351.1 or WP_062542737.1 or WP_062545660.1 | -
Methionine synthase | 5-Methyltetrahydrofolate + L-Homocysteine → H+ + L-Methionine + 5,6,7,8-Tetrahydrofolate | cytosol | 2.1.1.13 | WP_062542789.1 | -
Methionine adenosyltransferase | ATP + H2O + L-Methionine → S-Adenosyl-L-methionine + Phosphate + Diphosphate | cytosol | 2.5.1.6 | WP_062543911.1 | -
Cytosine 5 methyltransferase | S-Adenosyl-L-methionine + Cytosine ⇌ S-Adenosyl-L-homocysteine + H+ + 5-Methylcytosine | cytosol | 2.1.1.37 | - | -
Methionine g lyase | H2O + L-Methionine → 2-Oxobutanoate + Ammonium + Methanethiol | cytosol | 4.4.1.11 | WP_062545795.1 | -
Methionine oxidation (spontaneous) | Hydrogen peroxide + L-Methionine → H2O + L-Methionine Sulfoxide | cytosol | - | none (spontaneous) | -
L-methionine-S-oxide reductase | L-Methionine Sulfoxide + Reduced thioredoxin → H2O + L-Methionine + Oxidized thioredoxin | cytosol | 1.8.4.14 | WP_062545682.1 or WP_062545818.1 or (WP_062542637.1 and WP_062545682.1) or (WP_062542637.1 and WP_062545818.1) or (WP_062543463.1 and WP_062545818.1) | -
Methionine oxidation 2 (spontaneous) | Hydrogen peroxide + L-Methionine → H2O + L-methionine-R-sulfoxide | cytosol | - | none (spontaneous) | -
L-methionine-R-sulfoxide reductase | L-methionine-R-sulfoxide + Reduced thioredoxin → H2O + L-Methionine + Oxidized thioredoxin | cytosol | 1.8.4.14 | WP_062542750.1 or WP_062545682.1 or (WP_062542637.1 and WP_062542750.1) or (WP_062542750.1 and WP_062543463.1) | -
METS | 5-Methyltetrahydrofolate + L-Homocysteine → L-Methionine + 5,6,7,8-Tetrahydrofolate | cytosol | 2.1.1.13 | WP_062542789.1 | -
O-succinylhomoserine lyase (L-cysteine) | L-Cysteine + O-Succinyl-L-homoserine → L-Cystathionine + H+ + Succinate | cytosol | 2.5.1.48 | WP_062542381.1 or WP_062542686.1 or WP_062542737.1 or (WP_062542686.1 and WP_062545795.1) | -
Homoserine O-succinyltransferase | L-Homoserine + Succinyl-CoA → Coenzyme A + O-Succinyl-L-homoserine | cytosol | 2.3.1.46 | - | -
O succinylhomoserine lyase  H2S | Hydrogen sulfide + O-Succinyl-L-homoserine → L-Homocysteine + Succinate | cytosol | 2.5.1.-, 2.5.1.48 | WP_062542351.1 | -
O-succinylhomoserine lyase (H2S) | Hydrogen sulfide + O-Succinyl-L-homoserine → H+ + L-Homocysteine + Succinate | cytosol | 2.5.1.48 | WP_062542381.1 or WP_062542686.1 or WP_062545660.1 | -
O succinylhomoserine lyase  elimination   reversible | H2O + O-Succinyl-L-homoserine → 2-Oxobutanoate + H+ + Ammonium + Succinate | cytosol | 4.2.99.9 | WP_062542351.1 or WP_062542381.1 or WP_062542686.1 or (WP_062542686.1 and WP_062545795.1) | -